L-kynurenine degradation in Heliocybe sulcata

Class: Amino-acid degradation. Proteins placed by automatic annotation (unreviewed entries).

Sub-pathway: L-alanine and anthranilate from L-kynurenine
Step 1 of 1: kynureninase (EC 3.7.1.3). Genes: BNA5 (OE88DRAFT_1717059, A0A5C3NCF3)
  L-kynurenine + H2O = anthranilate + L-alanine + H(+) [RHEA:16813]
  3-hydroxy-L-kynurenine + H2O = 3-hydroxyanthranilate + L-alanine + H(+) [RHEA:25143]
